5-phospho-alpha-D-ribose 1-diphosphate biosynthesis in Crinalium epipsammum PCC 9333

Class: Metabolic intermediate biosynthesis. Proteins placed by automatic annotation (unreviewed entries).

Sub-pathway: 5-phospho-alpha-D-ribose 1-diphosphate from D-ribose 5-phosphate (route I)
Step 1 of 1: ribose-phosphate diphosphokinase (EC 2.7.6.1). Genes: prs (Cri9333_3821, K9W358)
  D-ribose 5-phosphate + ATP = 5-phospho-alpha-D-ribose 1-diphosphate + AMP + H(+) [RHEA:15609]
